Target: Elovl4
Organism: Rattus norvegicus (translated from human by orthology)
Evidence: text mining, prediction, high-throughput screens or automatic expansion of pathway diagrams; not curated as such by hand
Identifier: D4ACH5

Text-mined or predicted regulation:
- Transcription factors without a cited paper, each regulates transcription of Elovl4: A0A8I5ZMQ8, Egr1, Ets1, Fos, Foxa1, Mitf, Runx1, Tfap2c [PAZAR, DoRothEA confidence D]